Cofactor and Prosthetic Group Biosynthesis in Pseudohongiella spirulinae KCTC 32221
Subsystem of EMBL GEMs Pseudohongiella spirulinae KCTC 32221, a genome-scale metabolic model of Pseudohongiella spirulinae KCTC 32221. It holds 122 reactions and 118 genes.
The model file names no subsystems; reactions are grouped by the subsystem or pathway that their identifiers have in BiGG, VMH, KEGG or MetaCyc, so a group may be only a fragment of its pathway.

1. 4-aminobenzoate synthase (ADCL), EC 4.1.3.38
   4-amino-4-deoxychorismate → 4-Aminobenzoate + H+ + Pyruvate  (cytosol)
   Genes: WP_058021633.1 or WP_082628219.1

2. Dihydropteroate synthase (DHPS2), EC 2.5.1.15
   4-Aminobenzoate + 6-hydroxymethyl-dihydropterin pyrophosphate → Dihydropteroate + Diphosphate  (cytosol)
   Genes: WP_058022697.1

3. Dihydrofolate synthase (DHFS), EC 6.3.2.17
   ATP + Dihydropteroate + L-Glutamate → ADP + 7,8-Dihydrofolate + H+ + Phosphate  (cytosol)
   Genes: WP_058021927.1

4. Dihydrofolate reductase (DHFR), EC 1.5.1.3
   7,8-Dihydrofolate + H+ + Nicotinamide adenine dinucleotide phosphate - reduced ⇌ Nicotinamide adenine dinucleotide phosphate + 5,6,7,8-Tetrahydrofolate  (cytosol)
   Genes: WP_058023071.1

5. 1-deoxy-D-xylulose 5-phosphate synthase (DXPS), EC 2.2.1.7
   Glyceraldehyde 3-phosphate + H+ + Pyruvate → CO2 + 1-deoxy-D-xylulose 5-phosphate  (cytosol)
   Genes: WP_058020954.1

6. 1-deoxy-D-xylulose reductoisomerase (DXPRIi), EC 1.1.1.267
   1-deoxy-D-xylulose 5-phosphate + H+ + Nicotinamide adenine dinucleotide phosphate - reduced → 2-C-methyl-D-erythritol 4-phosphate + Nicotinamide adenine dinucleotide phosphate  (cytosol)
   Genes: WP_058021527.1

7. 2-C-methyl-D-erythritol 4-phosphate cytidylyltransferase (MEPCT), EC 2.7.7.60
   2-C-methyl-D-erythritol 4-phosphate + CTP + H+ → 4-(cytidine 5'-diphospho)-2-C-methyl-D-erythritol + Diphosphate  (cytosol)
   Genes: WP_058021540.1

8. 4-(cytidine 5'-diphospho)-2-C-methyl-D-erythritol kinase (CDPMEK), EC 2.7.1.148
   4-(cytidine 5'-diphospho)-2-C-methyl-D-erythritol + ATP → 2-phospho-4-(cytidine 5'-diphospho)-2-C-methyl-D-erythritol + ADP + H+  (cytosol)
   Genes: WP_058020973.1

9. 2-C-methyl-D-erythritol 2,4-cyclodiphosphate synthase (MECDPS), EC 4.6.1.12
   2-phospho-4-(cytidine 5'-diphospho)-2-C-methyl-D-erythritol → 2-C-methyl-D-erythritol 2,4-cyclodiphosphate + CMP  (cytosol)
   Genes: WP_058023193.1

10. 2C-methyl-D-erythritol 2,4 cyclodiphosphate dehydratase (MECDPDH2)
   2-C-methyl-D-erythritol 2,4-cyclodiphosphate + Nicotinamide adenine dinucleotide - reduced → 1-hydroxy-2-methyl-2-(E)-butenyl 4-diphosphate + H2O + Nicotinamide adenine dinucleotide  (cytosol)
   Genes: WP_058021372.1

11. 1-hydroxy-2-methyl-2-(E)-butenyl 4-diphosphate reductase (dmpp) (DMPPS), EC 1.17.1.2
   H+ + 1-hydroxy-2-methyl-2-(E)-butenyl 4-diphosphate + Nicotinamide adenine dinucleotide - reduced → Dimethylallyl diphosphate + H2O + Nicotinamide adenine dinucleotide  (cytosol)
   Genes: WP_058021239.1 or WP_058021737.1

12. Dimethylallyltranstransferase (DMATT), EC 2.5.1.1
   Dimethylallyl diphosphate + Isopentenyl diphosphate → Geranyl diphosphate + Diphosphate  (cytosol)
   Genes: WP_058020955.1

13. Geranyltranstransferase (GRTT), EC 2.5.1.10
   Geranyl diphosphate + Isopentenyl diphosphate → Farnesyl diphosphate + Diphosphate  (cytosol)
   Genes: WP_058020955.1

14. Heme O synthase (HEMEOS), EC 2.5.1.-
   Farnesyl diphosphate + H2O + Protoheme → Heme O + Diphosphate  (cytosol)
   Genes: WP_082627860.1

15. Octaprenyl pyrophosphate synthase (OCTDPS), EC 2.5.1.90
   Farnesyl diphosphate + 5 Isopentenyl diphosphate → All-trans-Octaprenyl diphosphate + 5 Diphosphate  (cytosol)
   Genes: WP_058022189.1

16. 1,4-dihydroxy-2-naphthoate octaprenyltransferase (DHNAOT)
   1,4-Dihydroxy-2-naphthoate + All-trans-Octaprenyl diphosphate → 2-Demethylmenaquinone 8 + CO2 + H+ + Diphosphate  (cytosol)

17. S-adenosylmethione:2-demethylmenaquinone methyltransferase (AMMQT8_2)
   2-Demethylmenaquinone 8 + S-Adenosyl-L-methionine → S-Adenosyl-L-homocysteine + H+ + Menaquinone 8  (cytosol)
   Genes: WP_058022725.1

18. Hydroxybenzoate octaprenyltransferase (HBZOPT), EC 2.5.1.39
   4-Hydroxybenzoate + All-trans-Octaprenyl diphosphate → 3-Octaprenyl-4-hydroxybenzoate + Diphosphate  (cytosol)
   Genes: WP_082628180.1

19. Octaprenyl-hydroxybenzoate decarboxylase (OPHBDC), EC 4.1.1.98
   3-Octaprenyl-4-hydroxybenzoate + H+ → 2-Octaprenylphenol + CO2  (cytosol)
   Genes: WP_058020618.1 or WP_058020717.1 or (WP_058020618.1 and WP_058020717.1)

20. 2-Octaprenylphenol hydroxylase (OPHHX)
   2-Octaprenylphenol + 0.5 O2 → 2-Octaprenyl-6-hydroxyphenol  (cytosol)
   Genes: WP_058020680.1

21. Undecaprenyl diphosphate synthase (UDCPDPS), EC 2.5.1, 2.5.1.31, 2.5.1.
   Farnesyl diphosphate + 8 Isopentenyl diphosphate → 8 Diphosphate + Undecaprenyl diphosphate  (cytosol)
   Genes: WP_058021525.1

22. 1-hydroxy-2-methyl-2-(E)-butenyl 4-diphosphate reductase (ipdp) (IPDPS), EC 1.17.1.2
   H+ + 1-hydroxy-2-methyl-2-(E)-butenyl 4-diphosphate + Nicotinamide adenine dinucleotide - reduced → H2O + Isopentenyl diphosphate + Nicotinamide adenine dinucleotide  (cytosol)
   Genes: WP_058021239.1 or WP_058021737.1

23. Pyridoxine 5'-phosphate synthase (PDX5PS)
   1-deoxy-D-xylulose 5-phosphate + Nicotinamide adenine dinucleotide + O-Phospho-4-hydroxy-L-threonine → CO2 + H+ + 2 H2O + Nicotinamide adenine dinucleotide - reduced + Pyridoxine 5'-phosphate + Phosphate  (cytosol)
   Genes: WP_058020705.1 and WP_058022764.1

24. Pyridoxine 5'-phosphate oxidase (PDX5POi), EC 1.4.3.5
   O2 + Pyridoxine 5'-phosphate → Hydrogen peroxide + Pyridoxal 5'-phosphate  (cytosol)
   Genes: WP_058020714.1

25. D-alanine transaminase (ALATA_D2)
   D-Alanine + Pyridoxal 5'-phosphate → Pyridoxamine 5'-phosphate + Pyruvate  (cytosol)
   Genes: WP_058020944.1 or WP_058023135.1 or (WP_058020944.1 and WP_058023135.1)

26. Pyridoxamine 5'-phosphate oxidase (PYAM5PO), EC 1.4.3.5
   H2O + O2 + Pyridoxamine 5'-phosphate → Hydrogen peroxide + Ammonium + Pyridoxal 5'-phosphate  (cytosol)
   Genes: WP_058020714.1

27. Alanine transaminase (ALATA_L2)
   L-Alanine + Pyridoxal 5'-phosphate → Pyridoxamine 5'-phosphate + Pyruvate  (cytosol)
   Genes: WP_058020944.1 or WP_058023135.1 or (WP_058020944.1 and WP_058023135.1)

28. Thiazole phosphate synthesis (THZPSN3)
   ATP + Dehydroglycine + 1-deoxy-D-xylulose 5-phosphate + H+ + IscS with bound sulfur + Nicotinamide adenine dinucleotide phosphate - reduced → 4-Methyl-5-(2-phosphoethyl)-thiazole + AMP + CO2 + 2 H2O + IscS sulfur acceptor protein + Nicotinamide adenine dinucleotide phosphate + Diphosphate  (cytosol)

29. Thiamine-phosphate diphosphorylase (TMPPP), EC 2.5.1.3
   2-Methyl-4-amino-5-hydroxymethylpyrimidine diphosphate + 4-Methyl-5-(2-phosphoethyl)-thiazole + H+ → Diphosphate + Thiamin monophosphate  (cytosol)
   Genes: WP_082628129.1

30. Thiamine-phosphate kinase (TMPK), EC 2.7.4.16
   ATP + Thiamin monophosphate → ADP + Thiamine diphosphate  (cytosol)
   Genes: WP_058020673.1 or WP_082628193.1

31. Thiamin pyrophosphatase (TDP), EC 3.6.1.15
   H2O + Thiamine diphosphate → H+ + Phosphate + Thiamin monophosphate  (cytosol)
   Genes: WP_058021680.1

32. ISC Cysteine desulfuration (ICYSDS)
   L-Cysteine + IscS sulfur acceptor protein → L-Alanine + IscS with bound sulfur  (cytosol)
   Genes: WP_058021369.1

33. S-adenosylmethione:2-demthylmenaquinole methyltransferase (menaquinone 8) (AMMQLT8), EC 2.1.1.163
   2-Demethylmenaquinol 8 + S-Adenosyl-L-methionine → S-Adenosyl-L-homocysteine + H+ + Menaquinol 8  (cytosol)
   Genes: WP_058022725.1

34. 4-amino-2-methyl-5-phosphomethylpyrimidine synthetase (AMPMS)
   5-amino-1-(5-phospho-D-ribosyl)imidazole + H2O → 4-Amino-2-methyl-5-phosphomethylpyrimidine + 2 Formate + 4 H+  (cytosol)
   Genes: WP_058020555.1

35. Phosphomethylpyrimidine kinase (PMPK), EC 2.7.4.7
   4-Amino-2-methyl-5-phosphomethylpyrimidine + ATP → 2-Methyl-4-amino-5-hydroxymethylpyrimidine diphosphate + ADP  (cytosol)
   Genes: WP_058022547.1 or WP_082628129.1

36. 2-Methyl-4-amino-5-hydroxymethylpyrimidine diphosphatase (2MAHMP)
   2-Methyl-4-amino-5-hydroxymethylpyrimidine diphosphate + H2O → 4-Amino-2-methyl-5-phosphomethylpyrimidine + H+ + Phosphate  (cytosol)
   Genes: WP_058021680.1

37. 4-amino-2-methyl-5-phosphomethylpyrimidine synthetase (AMPMS2)
   5-amino-1-(5-phospho-D-ribosyl)imidazole + H2O + Nicotinamide adenine dinucleotide → 4-Amino-2-methyl-5-phosphomethylpyrimidine + 2 Formate + 3 H+ + Nicotinamide adenine dinucleotide - reduced  (cytosol)
   Genes: WP_058020555.1

38. Aspartate 1-decarboxylase (ASP1DC), EC 4.1.1.15
   L-Aspartate + H+ → Beta-Alanine + CO2  (cytosol)
   Genes: WP_058021209.1

39. Pantothenate synthase (PANTS), EC 6.3.2.1
   Beta-Alanine + ATP + (R)-Pantoate → AMP + H+ + (R)-Pantothenate + Diphosphate  (cytosol)
   Genes: WP_058022430.1

40. Pantothenate kinase (PNTK), EC 2.7.1.33
   ATP + (R)-Pantothenate → D-4'-Phosphopantothenate + ADP + H+  (cytosol)

41. Phosphopantothenate-cysteine ligase (PPNCL2), EC 6.3.2.5
   D-4'-Phosphopantothenate + CTP + L-Cysteine → N-((R)-4-Phosphopantothenoyl)-L-cysteine + CMP + H+ + Diphosphate  (cytosol)
   Genes: WP_058022978.1

42. Phosphopantothenoylcysteine decarboxylase (PPCDC), EC 4.1.1.36
   N-((R)-4-Phosphopantothenoyl)-L-cysteine + H+ → CO2 + Pantetheine 4'-phosphate  (cytosol)
   Genes: WP_058022978.1

43. Pantetheine-phosphate adenylyltransferase (PTPATi), EC 2.7.7.3
   ATP + H+ + Pantetheine 4'-phosphate → Dephospho-CoA + Diphosphate  (cytosol)
   Genes: WP_058022959.1

44. Dephospho-CoA kinase (DPCOAK), EC 2.7.1.24
   ATP + Dephospho-CoA → ADP + Coenzyme A + H+  (cytosol)
   Genes: WP_058022365.1 or WP_058023077.1

45. L-aspartate oxidase (ASPO6), EC 1.4.3.16
   L-Aspartate + O2 → H+ + Hydrogen peroxide + Iminoaspartate  (cytosol)
   Genes: WP_058021710.1

46. Quinolinate synthase (QULNS), EC 2.5.1.72
   Dihydroxyacetone phosphate + Iminoaspartate → 2 H2O + Phosphate + Quinolinate  (cytosol)
   Genes: WP_058022033.1

47. Nicotinate-nucleotide diphosphorylase (carboxylating) (NNDPR), EC 2.4.2.19
   2 H+ + 5-Phospho-alpha-D-ribose 1-diphosphate + Quinolinate → CO2 + Nicotinate D-ribonucleotide + Diphosphate  (cytosol)
   Genes: WP_058022360.1

48. Biotin synthase (ala-L producing) (BTS2)
   L-Cysteine + Dethiobiotin → L-Alanine + Biotin + 2 H+  (cytosol)
   Genes: WP_058022707.1

49. Biotin synthase (BTS3r), EC 2.8.1.6
   Dethiobiotin + 2 Sulfur ⇌ Biotin + Hydrogen sulfide  (cytosol)

50. Biotin synthase (BTS4), EC 2.8.1.6
   S-Adenosyl-L-methionine + Dethiobiotin + Sulfur → Biotin + 5'-Deoxyadenosine + H+ + L-Methionine  (cytosol)
   Genes: WP_058022707.1

51. 5'-deoxyadenosine nuclosidase (5DOAN)
   5'-Deoxyadenosine + H2O → 5'-deoxyribose + Adenine  (cytosol)

52. Cobinamide adenyltransferase (CBIAT), EC 2.5.1.17
   ATP + Cobinamide + H+ ⇌ Adenosyl cobinamide + Inorganic triphosphate  (cytosol)
   Genes: WP_058020953.1

53. Cob(I)alamin adenosyltransferase (CBLAT), EC 2.5.1.17
   ATP + Cob(I)alamin + H+ ⇌ Adenosylcobalamin + Inorganic triphosphate  (cytosol)
   Genes: WP_058020953.1

54. Cobinamide adenyltransferase (CBIAT_DELETE)
   ATP + Cobinamide + H2O → Adenosyl cobinamide + Phosphate + Diphosphate  (cytosol)
   Genes: WP_058020953.1

55. Cob(I)alamin adenosyltransferase (CBLAT_DELETE), EC 2.5.1.17
   ATP + Cob(I)alamin + H2O → Adenosylcobalamin + Phosphate + Diphosphate  (cytosol)
   Genes: WP_058020953.1

56. Chorismate pyruvate lyase (CHRPL), EC 4.1.3.40
   Chorismate → 4-Hydroxybenzoate + Pyruvate  (cytosol)
   Genes: WP_082628096.1

57. 3,4-Dihydroxy-2-butanone-4-phosphate synthase (DB4PS), EC 4.1.99.12
   D-Ribulose 5-phosphate → 3,4-dihydroxy-2-butanone 4-phosphate + Formate + H+  (cytosol)
   Genes: WP_058020948.1 or WP_082628207.1

58. Riboflavin synthase (RBFSa), EC 2.5.1.78
   4-(1-D-Ribitylamino)-5-aminouracil + 3,4-dihydroxy-2-butanone 4-phosphate → 6,7-Dimethyl-8-(1-D-ribityl)lumazine + 2 H2O + Phosphate  (cytosol)
   Genes: WP_058020949.1

59. Riboflavin synthase (RBFSb), EC 2.5.1.9
   2 6,7-Dimethyl-8-(1-D-ribityl)lumazine → 4-(1-D-Ribitylamino)-5-aminouracil + Riboflavin  (cytosol)
   Genes: WP_058020947.1

60. Riboflavin kinase (RBFK), EC 2.7.1.26
   ATP + Riboflavin → ADP + FMN + H+  (cytosol)
   Genes: WP_058021237.1

61. FMN adenylyltransferase (FMNAT), EC 2.7.7.2
   ATP + FMN + H+ → Flavin adenine dinucleotide oxidized + Diphosphate  (cytosol)
   Genes: WP_058021237.1

62. FMN reductase (FMNRx), EC 1.5.1.42
   FMN + H+ + Nicotinamide adenine dinucleotide - reduced → Reduced FMN + Nicotinamide adenine dinucleotide  (cytosol)
   Genes: WP_058020899.1

63. Erythrose 4-phosphate dehydrogenase (E4PD), EC 1.2.1.72
   D-Erythrose 4-phosphate + H2O + Nicotinamide adenine dinucleotide ⇌ 4-Phospho-D-erythronate + 2 H+ + Nicotinamide adenine dinucleotide - reduced  (cytosol)
   Genes: WP_058020320.1 or WP_058022736.1

64. Erythronate 4-phosphate (4per) dehydrogenase (PERD), EC 1.1.1.290
   4-Phospho-D-erythronate + Nicotinamide adenine dinucleotide ⇌ H+ + Nicotinamide adenine dinucleotide - reduced + 2-Oxo-3-hydroxy-4-phosphobutanoate  (cytosol)
   Genes: WP_058021559.1

65. O-Phospho-4-hydroxy-L-threonine:2-oxoglutarate aminotransferase (OHPBAT), EC 2.6.1.52
   L-Glutamate + 2-Oxo-3-hydroxy-4-phosphobutanoate ⇌ 2-Oxoglutarate + O-Phospho-4-hydroxy-L-threonine  (cytosol)
   Genes: WP_058022278.1

66. 4-Hydroxy-L-threonine synthase (4HTHRS), EC 4.2.3.1
   H2O + O-Phospho-4-hydroxy-L-threonine → 4-Hydroxy-L-threonine + Phosphate  (cytosol)
   Genes: WP_058021402.1

67. 4-Hydroxy-L-threonine kinase (4HTHRK), EC 2.7.1
   4-Hydroxy-L-threonine + ATP → ADP + H+ + O-Phospho-4-hydroxy-L-threonine  (cytosol)

68. Gamma-glutamylcysteine synthetase (GLUCYS), EC 6.3.2.2
   ATP + L-Cysteine + L-Glutamate → ADP + Gamma-L-Glutamyl-L-cysteine + H+ + Phosphate  (cytosol)
   Genes: WP_058023100.1

69. Glutathione synthetase (GTHS), EC 6.3.2.3
   ATP + Gamma-L-Glutamyl-L-cysteine + Glycine → ADP + Reduced glutathione + H+ + Phosphate  (cytosol)
   Genes: WP_058020602.1

70. Formaldehyde glutathione ligase (spontaneous) (FALGTHLs), EC 4.4.1.22
   Formaldehyde + Reduced glutathione ⇌ Hydroxymethylglutathione  (cytosol)
   Genes: none (spontaneous)

71. Formaldehyde dehydrogenase (FALDH2), EC 1.1.1, 1.1.1.284
   Hydroxymethylglutathione + Nicotinamide adenine dinucleotide ⇌ S-Formylglutathione + H+ + Nicotinamide adenine dinucleotide - reduced  (cytosol)
   Genes: WP_058021139.1

72. S-Formylglutathione hydralase (SFGTHi), EC 3.1.2.12
   S-Formylglutathione + H2O → Formate + Reduced glutathione + H+  (cytosol)
   Genes: WP_058022477.1 or WP_058023148.1

73. Glutathione oxidoreductase (GTHOr), EC 1.8.1.7
   Oxidized glutathione + H+ + Nicotinamide adenine dinucleotide phosphate - reduced ⇌ 2 Reduced glutathione + Nicotinamide adenine dinucleotide phosphate  (cytosol)
   Genes: WP_058021639.1

74. Glutathione hydralase (periplasmic) (GTHRDHpp), EC 3.4.19, 3.4.19.13
   Reduced glutathione + H2O → Cys-Gly + L-Glutamate  (periplasm)
   Genes: WP_058023409.1 or WP_082628059.1

75. GTP cyclohydrolase I (GTPCI), EC 3.5.4.16
   GTP + H2O → 2-Amino-4-hydroxy-6-(erythro-1,2,3-trihydroxypropyl)dihydropteridine triphosphate + Formate + H+  (cytosol)
   Genes: WP_082628231.1

76. Dihydroneopterin triphosphate pyrophosphatase (DNTPPA), EC 3.6.1.67
   2-Amino-4-hydroxy-6-(erythro-1,2,3-trihydroxypropyl)dihydropteridine triphosphate + H2O → Dihydroneopterin monophosphate + H+ + Diphosphate  (cytosol)
   Genes: WP_058020367.1 or WP_058020748.1 or WP_058022366.1 or WP_058022619.1

77. Dihydroneopterin monophosphate dephosphorylase (DNMPPA), EC 3.6.1.-
   Dihydroneopterin monophosphate + H2O → Dihydroneopterin + Phosphate  (cytosol)
   Genes: WP_058020367.1 or WP_058020748.1 or WP_058022557.1 or WP_058022619.1

78. Dihydroneopterin aldolase reversible (DHNPA2r), EC 4.1.2.25
   Dihydroneopterin ⇌ 6-hydroxymethyl dihydropterin + Glycolaldehyde  (cytosol)
   Genes: WP_058022770.1

79. 6-hydroxymethyl-dihydropterin pyrophosphokinase (HPPK2), EC 2.7.6.3
   6-hydroxymethyl dihydropterin + ATP → 6-hydroxymethyl-dihydropterin pyrophosphate + AMP + H+  (cytosol)
   Genes: WP_082628139.1

80. GTP cyclohydrolase II (25drapp) (GTPCII2), EC 3.5.4.25
   GTP + 3 H2O → 2,5-Diamino-6-(ribosylamino)-4-(3H)-pyrimidinone 5'-phosphate + Formate + 2 H+ + Diphosphate  (cytosol)
   Genes: WP_058020952.1 or WP_082628207.1

81. Diaminohydroxyphosphoribosylaminopryrimidine deaminase (25drapp) (DHPPDA2), EC 3.5.4.26
   2,5-Diamino-6-(ribosylamino)-4-(3H)-pyrimidinone 5'-phosphate + H+ + H2O → 5-Amino-6-(5'-phosphoribosylamino)uracil + Ammonium  (cytosol)
   Genes: WP_058020946.1 or WP_058021311.1

82. 5-amino-6-(5-phosphoribosylamino)uracil reductase (APRAUR), EC 1.1.1.193
   5-Amino-6-(5'-phosphoribosylamino)uracil + H+ + Nicotinamide adenine dinucleotide phosphate - reduced → 5-Amino-6-(5'-phosphoribitylamino)uracil + Nicotinamide adenine dinucleotide phosphate  (cytosol)
   Genes: WP_058020946.1 or WP_058021311.1

83. Pyrimidine phosphatase (PMDPHT), EC 3.1.3.-
   5-Amino-6-(5'-phosphoribitylamino)uracil + H2O → 4-(1-D-Ribitylamino)-5-aminouracil + Phosphate  (cytosol)

84. GTP diphosphokinase (GTPDPK), EC 2.7.6.5
   ATP + GTP → AMP + Guanosine 3'-diphosphate 5'-triphosphate + H+  (cytosol)
   Genes: WP_058021699.1

85. Guanosine 3'-diphosphate 5'-triphosphate 3'-diphosphatase (GDPTPDP), EC 3.1.7.2
   Guanosine 3'-diphosphate 5'-triphosphate + H2O → GTP + Diphosphate  (cytosol)
   Genes: WP_058023216.1

86. Guanosine-5'-triphosphate,3'-diphosphate diphosphatase (GTPDPDP), EC 3.6.1.40
   Guanosine 3'-diphosphate 5'-triphosphate + H2O → H+ + Phosphate + Guanosine 3',5'-bis(diphosphate)  (cytosol)
   Genes: WP_058022213.1

87. Guanosine-3',5'-bis(diphosphate) 3'-diphosphatase (PPGPPDP), EC 3.1.7.2
   H2O + Guanosine 3',5'-bis(diphosphate) → GDP + Diphosphate  (cytosol)
   Genes: WP_058023216.1 or WP_082628179.1

88. Hydroxymethylpyrimidine kinase (ATP) (HMPK1), EC 2.7.1.49
   4-Amino-5-hydroxymethyl-2-methylpyrimidine + ATP → 4-Amino-2-methyl-5-phosphomethylpyrimidine + ADP + H+  (cytosol)
   Genes: WP_058022547.1 or WP_082628129.1

89. Lipoyl(octanoyl) transferase (LIPOCT)
   H+ + Octanoyl-ACP (n-C8:0ACP) → Acyl carrier protein + Octanoate (protein bound)  (cytosol)
   Genes: WP_058022266.1

90. Lipoate synthase (LIPOS)
   [4Fe-4S] iron-sulfur cluster + 2 S-Adenosyl-L-methionine + H+ + Nicotinamide adenine dinucleotide + Octanoate (protein bound) → [2Fe-2S] iron-sulfur cluster + 2 5'-Deoxyadenosine + 2 Fe2+ + Lipoate (protein bound) + 2 L-Methionine + Nicotinamide adenine dinucleotide - reduced  (cytosol)
   Genes: WP_058022757.1

91. Biotin synthase (BTS5)
   [2Fe-2S] iron-sulfur cluster + S-Adenosyl-L-methionine + Dethiobiotin → [2Fe-1S] desulfurated iron-sulfur cluster + Biotin + 5'-Deoxyadenosine + H+ + L-Methionine  (cytosol)
   Genes: WP_058022707.1

92. SUF [2Fe-2S] regeneration (S2FE2SR)
   [2Fe-1S] desulfurated iron-sulfur cluster + ATP + H2O + SufBCD scaffold complex + SufSE with bound sulfur → ADP + 5 H+ + Phosphate + SufBCD with bound [2Fe-2S] cluster + SufSE sulfur acceptor complex  (cytosol)
   Genes: WP_058021413.1 and WP_058021414.1 and WP_058021415.1 and WP_058021419.1 and WP_082627999.1

93. SUF [2Fe-2S] Synthesis II (S2FE2SS2)
   ATP + Flavin adenine dinucleotide reduced + 2 Fe2+ + H2O + SufBCD with bound [2Fe-2S] cluster + 2 SufSE with bound sulfur → ADP + Flavin adenine dinucleotide oxidized + 7 H+ + Phosphate + SufBCD with two bound [2Fe-2S] clusters + 2 SufSE sulfur acceptor complex  (cytosol)

94. SUF [4Fe-4S] Reduction (S4FE4SR)
   Flavin adenine dinucleotide reduced + 2 H+ + SufBCD with two bound [2Fe-2S] clusters → Flavin adenine dinucleotide oxidized + SufBCD with bound [4Fe-4S] cluster  (cytosol)
   Genes: WP_058021413.1 and WP_058021414.1 and WP_058021415.1

95. SUF [4Fe-4S] Transfer (S4FE4ST)
   4 H+ + SufBCD with bound [4Fe-4S] cluster → [4Fe-4S] iron-sulfur cluster + SufBCD scaffold complex  (cytosol)
   Genes: WP_058021413.1 and WP_058021414.1 and WP_058021415.1 and WP_058021417.1

96. SUF Cysteine desulfuration (SCYSDS)
   L-Cysteine + SufSE sulfur acceptor complex → L-Alanine + SufSE with bound sulfur  (cytosol)
   Genes: (WP_058021419.1 and WP_058022263.1) or (WP_058021419.1 and WP_082627999.1)

97. SUF [2Fe-2S] Transfer (S2FE2ST)
   4 H+ + SufBCD with bound [2Fe-2S] cluster → [2Fe-2S] iron-sulfur cluster + SufBCD scaffold complex  (cytosol)
   Genes: WP_058021413.1 and WP_058021414.1 and WP_058021415.1 and WP_058021417.1

98. Ferrochelatase (FCLT), EC 4.99.1.1
   Fe2+ + Protoporphyrin → 2 H+ + Protoheme  (cytosol)
   Genes: WP_058020553.1

99. Sirohydrochlorin ferrochelatase (SHCHF), EC 4.99.1.4
   Fe2+ + Sirohydrochlorin → 3 H+ + Siroheme  (cytosol)
   Genes: WP_058021666.1 or WP_058022385.1

100. 3-methyl-2-oxobutanoate hydroxymethyltransferase (MOHMT), EC 2.1.2.11
   3-Methyl-2-oxobutanoate + H2O + 5,10-Methylenetetrahydrofolate → 2-Dehydropantoate + 5,6,7,8-Tetrahydrofolate  (cytosol)
   Genes: WP_058022429.1

101. 2-dehydropantoate 2-reductase (DPR), EC 1.1.1.169
   2-Dehydropantoate + H+ + Nicotinamide adenine dinucleotide phosphate - reduced → Nicotinamide adenine dinucleotide phosphate + (R)-Pantoate  (cytosol)
   Genes: WP_058022227.1 or WP_082628109.1

102. NAD diphosphatase (NADDP), EC 3.6.1.9
   H2O + Nicotinamide adenine dinucleotide → AMP + 2 H+ + NMN  (cytosol)
   Genes: WP_058021583.1 or WP_058023239.1

103. Nicotinamide-nucleotide adenylyltransferase (NMNAT), EC 2.7.7.18
   ATP + H+ + NMN → Nicotinamide adenine dinucleotide + Diphosphate  (cytosol)
   Genes: WP_058022273.1

104. NAD kinase (NADK), EC 2.7.1.23
   ATP + Nicotinamide adenine dinucleotide → ADP + H+ + Nicotinamide adenine dinucleotide phosphate  (cytosol)
   Genes: WP_058022002.1

105. NAD synthase (nh3) (NADS1), EC 6.3.1.5
   ATP + Deamino-NAD+ + Ammonium → AMP + H+ + Nicotinamide adenine dinucleotide + Diphosphate  (cytosol)
   Genes: WP_058022233.1

106. Nmn hydrolysis (NMNR), EC 3.1.3.5
   H2O + NMN → Phosphate + N Ribosylnicotinamide C11H15N2O5  (extracellular space)
   Genes: WP_058022007.1

107. Nicotinamidase (NNAM), EC 3.5.1.19
   H2O + Nicotinamide → Nicotinate + Ammonium  (cytosol)
   Genes: WP_058021302.1

108. Naphthoate synthase (NPHS), EC 4.1.3.36
   O-Succinylbenzoyl-CoA → Coenzyme A + 1,4-Dihydroxy-2-naphthoate  (cytosol)
   Genes: WP_058022571.1

109. Tyrosine lyase (TYRL), EC 4.1.99.19
   S-Adenosyl-L-methionine + Nicotinamide adenine dinucleotide phosphate - reduced + L-Tyrosine → P-Cresol + 5'-Deoxyadenosine + Dehydroglycine + H+ + L-Methionine + Nicotinamide adenine dinucleotide phosphate  (cytosol)
   Genes: WP_058022967.1

110. Coproporphyrinogen oxidase (O2 required) (CPPPGO), EC 1.3.3.3
   Coproporphyrinogen III + 2 H+ + O2 → 2 CO2 + 2 H2O + Protoporphyrinogen IX  (cytosol)
   Genes: WP_058020251.1 or WP_058022161.1

111. Protoporphyrinogen oxidase (aerobic) (PPPGO), EC 1.3.3.4
   1.5 O2 + Protoporphyrinogen IX → 3 H2O + Protoporphyrin  (cytosol)
   Genes: WP_058020978.1 or WP_058022546.1

112. Oxygen Independent coproporphyrinogen-III oxidase (CPPPGO2), EC 1.3.99.22
   2 S-Adenosyl-L-methionine + Coproporphyrinogen III → 2 CO2 + 2 5'-Deoxyadenosine + 2 L-Methionine + Protoporphyrinogen IX  (cytosol)
   Genes: WP_058020373.1

113. Glutamate-1-semialdehyde aminotransferase (G1SAT), EC 5.4.3.8
   L-Glutamate 1-semialdehyde ⇌ 5-Amino-4-oxopentanoate  (cytosol)
   Genes: WP_058022548.1

114. Porphobilinogen synthase (PPBNGS), EC 4.2.1.24
   2 5-Amino-4-oxopentanoate → H+ + 2 H2O + Porphobilinogen  (cytosol)
   Genes: WP_058023097.1

115. Hydroxymethylbilane synthase (HMBS), EC 4.3.1.8
   H2O + 4 Porphobilinogen → Hydroxymethylbilane + 4 Ammonium  (cytosol)
   Genes: WP_058020614.1

116. Uroporphyrinogen-III synthase (UPP3S), EC 4.2.1.75
   Hydroxymethylbilane → H2O + Uroporphyrinogen III  (cytosol)
   Genes: WP_058020615.1

117. Uroporphyrinogen methyltransferase (UPP3MT), EC 2.1.1.107
   2 S-Adenosyl-L-methionine + Uroporphyrinogen III → 2 S-Adenosyl-L-homocysteine + Dihydrosirohydrochlorin + H+  (cytosol)
   Genes: WP_058020616.1 or WP_058021666.1 or WP_058022385.1

118. Sirohydrochlorin dehydrogenase (NAD) (SHCHD2), EC 1.3.1.76
   Dihydrosirohydrochlorin + Nicotinamide adenine dinucleotide → H+ + Nicotinamide adenine dinucleotide - reduced + Sirohydrochlorin  (cytosol)
   Genes: WP_058021666.1 or WP_058022385.1

119. SHCHD3
   Dihydrosirohydrochlorin + Nicotinamide adenine dinucleotide → H+ + Nicotinamide adenine dinucleotide - reduced + Sirohydrochlorin 2  (cytosol)
   Genes: WP_058022385.1

120. Uroporphyrinogen decarboxylase (uroporphyrinogen III) (UPPDC1), EC 4.1.1.37
   4 H+ + Uroporphyrinogen III → 4 CO2 + Coproporphyrinogen III  (cytosol)
   Genes: WP_082628140.1

121. Glutamyl-tRNA reductase (GLUTRR), EC 1.2.1.70
   L-Glutamyl-tRNA(Glu) + H+ + Nicotinamide adenine dinucleotide phosphate - reduced → L-Glutamate 1-semialdehyde + Nicotinamide adenine dinucleotide phosphate + TRNA (Glu)  (cytosol)
   Genes: WP_058020976.1

122. Glutamyl-tRNA synthetase (GLUTRS), EC 6.1.1.24
   ATP + L-Glutamate + TRNA (Glu) → AMP + L-Glutamyl-tRNA(Glu) + Diphosphate  (cytosol)
   Genes: WP_058021609.1 or WP_058022425.1